(R)-mevalonate degradation in Liquorilactobacillus hordei DSM 19519

Class: Metabolic intermediate metabolism. Proteins placed by automatic annotation (unreviewed entries).

Sub-pathway: (S)-3-hydroxy-3-methylglutaryl-CoA from (R)-mevalonate
Step 1 of 1: hydroxymethylglutaryl-CoA reductase (EC 1.1.1.88). Genes: FC92_GL000735 (A0A0R1MEC9)
  (R)-mevalonate + 2 NAD(+) + CoA = (3S)-3-hydroxy-3-methylglutaryl-CoA + 2 NADH + 2 H(+) [RHEA:14833]
